# Peptidoglycan biosynthesis - Ruegeria conchae
KEGG pathway rcon00550
Organism: Ruegeria conchae (Prokaryotes > Bacteria > Alphaproteobacteria > Ruegeria)
Genes are placed on KEGG's reference pathway by orthology. The organism may not use every step.
Class: Metabolism > Glycan biosynthesis and metabolism

[Reactions]
* UDP-N-acetyl-alpha-D-glucosamine => UDP-N-acetyl-3-(1-carboxyvinyl)-D-glucosamine. Phosphoenolpyruvate + UDP-N-acetyl-alpha-D-glucosamine <=> UDP-N-acetyl-3-(1-carboxyvinyl)-D-glucosamine + Orthophosphate (R00660, EC 2.5.1.7). Catalysed by UDP-N-acetylglucosamine 1-carboxyvinyltransferase: murA (K3740_15145).
* UDP-N-acetyl-3-(1-carboxyvinyl)-D-glucosamine => UDP-N-acetylmuramate. UDP-N-acetylmuramate + NAD+ <=> UDP-N-acetyl-3-(1-carboxyvinyl)-D-glucosamine + NADH + H+ (R03191, EC 1.3.1.98). Catalysed by UDP-N-acetylmuramate dehydrogenase: murB (K3740_05325).
* UDP-N-acetylmuramate => UDP-N-acetylmuramoyl-L-alanine. ATP + UDP-N-acetylmuramate + L-Alanine <=> ADP + Orthophosphate + UDP-N-acetylmuramoyl-L-alanine (R03193, EC 6.3.2.8). Catalysed by UDP-N-acetylmuramate--alanine ligase: murC (K3740_05305).
* UDP-N-acetylmuramoyl-L-alanine => UDP-N-acetylmuramoyl-L-alanyl-D-glutamate. ATP + UDP-N-acetylmuramoyl-L-alanine + D-Glutamate <=> ADP + Orthophosphate + UDP-N-acetylmuramoyl-L-alanyl-D-glutamate (R02783, EC 6.3.2.9). Catalysed by UDP-N-acetylmuramoylalanine--D-glutamate ligase: murD (K3740_05275).
* UDP-N-acetylmuramoyl-L-alanyl-gamma-D-glutamyl-L-lysine + D-Alanyl-D-alanine => UDPMurNAc(oyl-L-Ala-D-gamma-Glu-L-Lys-D-Ala-D-Ala). ATP + UDP-N-acetylmuramoyl-L-alanyl-gamma-D-glutamyl-L-lysine + D-Alanyl-D-alanine <=> ADP + Orthophosphate + UDPMurNAc(oyl-L-Ala-D-gamma-Glu-L-Lys-D-Ala-D-Ala) (R04573, EC 6.3.2.10). Catalysed by UDP-N-acetylmuramoyl-tripeptide--D-alanyl-D-alanine ligase: K3740_05265.
* UDPMurNAc(oyl-L-Ala-D-gamma-Glu-L-Lys-D-Ala-D-Ala) + di-trans,poly-cis-Undecaprenyl phosphate => MurAc(oyl-L-Ala-D-gamma-Glu-L-Lys-D-Ala-D-Ala)-diphospho-undecaprenol. UDPMurNAc(oyl-L-Ala-D-gamma-Glu-L-Lys-D-Ala-D-Ala) + di-trans,poly-cis-Undecaprenyl phosphate <=> UMP + MurAc(oyl-L-Ala-D-gamma-Glu-L-Lys-D-Ala-D-Ala)-diphospho-undecaprenol (R05629, EC 2.7.8.13). Catalysed by phospho-N-acetylmuramoyl-pentapeptide-transferase: mraY (K3740_05270).
* MurAc(oyl-L-Ala-D-gamma-Glu-L-Lys-D-Ala-D-Ala)-diphospho-undecaprenol => Undecaprenyl-diphospho-N-acetylmuramoyl-(N-acetylglucosamine)-L-alanyl-gamma-D-glutamyl-L-lysyl-D-alanyl-D-alanine. MurAc(oyl-L-Ala-D-gamma-Glu-L-Lys-D-Ala-D-Ala)-diphospho-undecaprenol + UDP-N-acetyl-alpha-D-glucosamine <=> Undecaprenyl-diphospho-N-acetylmuramoyl-(N-acetylglucosamine)-L-alanyl-gamma-D-glutamyl-L-lysyl-D-alanyl-D-alanine + UDP (R05662, EC 2.4.1.227). Catalysed by UDP-N-acetylglucosamine--N-acetylmuramyl-(pentapeptide) pyrophosphoryl-undecaprenol N-acetylglucosamine transferase: K3740_05300.
* UDP-N-acetylmuramoyl-L-alanyl-D-glutamate => UDP-N-acetylmuramoyl-L-alanyl-gamma-D-glutamyl-meso-2,6-diaminopimelate. ATP + UDP-N-acetylmuramoyl-L-alanyl-D-glutamate + meso-2,6-Diaminoheptanedioate <=> ADP + Orthophosphate + UDP-N-acetylmuramoyl-L-alanyl-gamma-D-glutamyl-meso-2,6-diaminopimelate (R02788, EC 6.3.2.13). Catalysed by UDP-N-acetylmuramoyl-L-alanyl-D-glutamate--2,6-diaminopimelate ligase: K3740_05260.
* UDP-N-acetylmuramoyl-L-alanyl-gamma-D-glutamyl-meso-2,6-diaminopimelate + D-Alanyl-D-alanine => UDP-N-acetylmuramoyl-L-alanyl-D-glutamyl-6-carboxy-L-lysyl-D-alanyl-D-alanine. ATP + UDP-N-acetylmuramoyl-L-alanyl-gamma-D-glutamyl-meso-2,6-diaminopimelate + D-Alanyl-D-alanine <=> ADP + Orthophosphate + UDP-N-acetylmuramoyl-L-alanyl-D-glutamyl-6-carboxy-L-lysyl-D-alanyl-D-alanine (R04617, EC 6.3.2.10). Catalysed by UDP-N-acetylmuramoyl-tripeptide--D-alanyl-D-alanine ligase: K3740_05265.
* UDP-N-acetylmuramoyl-L-alanyl-D-glutamyl-6-carboxy-L-lysyl-D-alanyl-D-alanine + di-trans,poly-cis-Undecaprenyl phosphate => Undecaprenyl-diphospho-N-acetylmuramoyl-L-alanyl-D-glutamyl-meso-2,6-diaminopimeloyl-D-alanyl-D-alanine. UDP-N-acetylmuramoyl-L-alanyl-D-glutamyl-6-carboxy-L-lysyl-D-alanyl-D-alanine + di-trans,poly-cis-Undecaprenyl phosphate <=> UMP + Undecaprenyl-diphospho-N-acetylmuramoyl-L-alanyl-D-glutamyl-meso-2,6-diaminopimeloyl-D-alanyl-D-alanine (R05630, EC 2.7.8.13). Catalysed by phospho-N-acetylmuramoyl-pentapeptide-transferase: mraY.
* Undecaprenyl-diphospho-N-acetylmuramoyl-L-alanyl-D-glutamyl-meso-2,6-diaminopimeloyl-D-alanyl-D-alanine => Undecaprenyl-diphospho-N-acetylmuramoyl-(N-acetylglucosamine)-L-alanyl-D-glutamyl-meso-2,6-diaminopimeloyl-D-alanyl-D-alanine. Undecaprenyl-diphospho-N-acetylmuramoyl-L-alanyl-D-glutamyl-meso-2,6-diaminopimeloyl-D-alanyl-D-alanine + UDP-N-acetyl-alpha-D-glucosamine <=> Undecaprenyl-diphospho-N-acetylmuramoyl-(N-acetylglucosamine)-L-alanyl-D-glutamyl-meso-2,6-diaminopimeloyl-D-alanyl-D-alanine + UDP (R05032, EC 2.4.1.227). Catalysed by UDP-N-acetylglucosamine--N-acetylmuramyl-(pentapeptide) pyrophosphoryl-undecaprenol N-acetylglucosamine transferase: K3740_05300.
* UDP-N-acetyl-3-(1-carboxyvinyl)-D-glucosamine => UDP-N-acetylmuramate. UDP-N-acetylmuramate + NADP+ <=> UDP-N-acetyl-3-(1-carboxyvinyl)-D-glucosamine + NADPH + H+ (R03192, EC 1.3.1.98). Catalysed by UDP-N-acetylmuramate dehydrogenase: murB.
* D-Alanine <=> D-Alanyl-D-alanine. ATP + 2 D-Alanine <=> ADP + Orthophosphate + D-Alanyl-D-alanine (R01150, EC 6.3.2.4). Catalysed by D-alanine-D-alanine ligase: K3740_05330.
* trans,trans-Farnesyl diphosphate => di-trans,poly-cis-Undecaprenyl diphosphate. trans,trans-Farnesyl diphosphate + 8 Isopentenyl diphosphate <=> di-trans,poly-cis-Undecaprenyl diphosphate + 8 Diphosphate (R06447, EC 2.5.1.31). Catalysed by undecaprenyl diphosphate synthase: K3740_08080.
* di-trans,poly-cis-Undecaprenyl diphosphate => di-trans,poly-cis-Undecaprenyl phosphate. di-trans,poly-cis-Undecaprenyl diphosphate + H2O <=> di-trans,poly-cis-Undecaprenyl phosphate + Orthophosphate (R05627, EC 3.6.1.27). Catalysed by undecaprenyl-diphosphatase: K3740_18615.

[Other genes on the map]
* mtgA (K3740_18635): monofunctional biosynthetic peptidoglycan transglycosylase [K03814; EC 2.4.99.28]
* K3740_10285: PBP1A family penicillin-binding protein [K05366; EC 2.4.99.28, 3.4.16.4]
* ftsW (K3740_05295): putative lipid II flippase FtsW [K03588; EC 2.4.99.28]
* rodA (K3740_01895): rod shape-determining protein RodA [K05837; EC 2.4.99.28]
* mrdA (K3740_01900): penicillin-binding protein 2 [K05515; EC 3.4.16.4]
* K3740_05255: penicillin-binding protein 2 [K03587; EC 3.4.16.4]
* K3740_02265: D-alanyl-D-alanine carboxypeptidase [K07258; EC 3.4.16.4]
* K3740_11795: D-alanyl-D-alanine carboxypeptidase [K07258; EC 3.4.16.4]
* dacB (K3740_02045): D-alanyl-D-alanine carboxypeptidase/D-alanyl-D-alanine-endopeptidase [K07259; EC 3.4.16.4, 3.4.21.-]
